DNA replication in Helicobacter japonicus

Class: Genetic information processing. Proteins placed by automatic annotation (unreviewed entries).

Member: ribonucleoside-diphosphate reductase (EC 1.17.4.1). Genes: LS65_007850 (A0A4U8TJW0), LS65_003885 (A0A4U8TNU7)
  a 2'-deoxyribonucleoside 5'-diphosphate + [thioredoxin]-disulfide + H2O = a ribonucleoside 5'-diphosphate + [thioredoxin]-dithiol [RHEA:23252]
